A KEGG organism pathway
Organism: Erwinia persicina (Prokaryotes > Bacteria > Enterobacteria > Erwinia)
Projected from a reference pathway through KEGG orthologs, so not all of it need apply to this organism.

Reaction sequence 1:
Step 1: D-Glyceraldehyde 3-phosphate + Pyruvate <=> 1-Deoxy-D-xylulose 5-phosphate. Pyruvate + D-Glyceraldehyde 3-phosphate <=> 1-Deoxy-D-xylulose 5-phosphate + CO2 (R05636, EC 2.2.1.7). Catalysed by 1-deoxy-D-xylulose-5-phosphate synthase: CI789_13615.
Step 2: 1-Deoxy-D-xylulose 5-phosphate => 2-C-Methyl-D-erythritol 4-phosphate. 2-C-Methyl-D-erythritol 4-phosphate + NADP+ <=> 1-Deoxy-D-xylulose 5-phosphate + NADPH + H+ (R05688, EC 1.1.1.267). Catalysed by 1-deoxy-D-xylulose-5-phosphate reductoisomerase: CI789_14440.
Step 3: 2-C-Methyl-D-erythritol 4-phosphate => 4-(Cytidine 5'-diphospho)-2-C-methyl-D-erythritol. 2-C-Methyl-D-erythritol 4-phosphate + CTP <=> 4-(Cytidine 5'-diphospho)-2-C-methyl-D-erythritol + Diphosphate (R05633, EC 2.7.7.60). Catalysed by 2-C-methyl-D-erythritol 4-phosphate cytidylyltransferase: CI789_00655.
Step 4: 4-(Cytidine 5'-diphospho)-2-C-methyl-D-erythritol => 2-Phospho-4-(cytidine 5'-diphospho)-2-C-methyl-D-erythritol. 4-(Cytidine 5'-diphospho)-2-C-methyl-D-erythritol + ATP <=> 2-Phospho-4-(cytidine 5'-diphospho)-2-C-methyl-D-erythritol + ADP (R05634, EC 2.7.1.148). Catalysed by 4-diphosphocytidyl-2-C-methyl-D-erythritol kinase: CI789_09460.
Step 5: 2-Phospho-4-(cytidine 5'-diphospho)-2-C-methyl-D-erythritol => 2-C-Methyl-D-erythritol 2,4-cyclodiphosphate. 2-Phospho-4-(cytidine 5'-diphospho)-2-C-methyl-D-erythritol <=> 2-C-Methyl-D-erythritol 2,4-cyclodiphosphate + CMP (R05637, EC 4.6.1.12). Catalysed by 2-C-methyl-D-erythritol 2,4-cyclodiphosphate synthase: CI789_00660.
Step 6: 2-C-Methyl-D-erythritol 2,4-cyclodiphosphate => 1-Hydroxy-2-methyl-2-butenyl 4-diphosphate. 2-C-Methyl-D-erythritol 2,4-cyclodiphosphate + 2 Reduced ferredoxin <=> 1-Hydroxy-2-methyl-2-butenyl 4-diphosphate + H2O + 2 Oxidized ferredoxin (R08689, EC 1.17.7.1). Catalysed by (E)-4-hydroxy-3-methylbut-2-enyl-diphosphate synthase: CI789_01495. Alternatively: 1-Hydroxy-2-methyl-2-butenyl 4-diphosphate + H2O + Oxidized flavodoxin <=> 2-C-Methyl-D-erythritol 2,4-cyclodiphosphate + Reduced flavodoxin (R10859, EC 1.17.7.3). Catalysed by (E)-4-hydroxy-3-methylbut-2-enyl-diphosphate synthase: CI789_01495.
Step 7: 1-Hydroxy-2-methyl-2-butenyl 4-diphosphate => Isopentenyl diphosphate. 1-Hydroxy-2-methyl-2-butenyl 4-diphosphate + 2 Reduced ferredoxin + 2 H+ <=> Isopentenyl diphosphate + 2 Oxidized ferredoxin + H2O (R05884, EC 1.17.7.4). Catalysed by 4-hydroxy-3-methylbut-2-en-1-yl diphosphate reductase: CI789_15095.
Step 8: Isopentenyl diphosphate <=> Dimethylallyl diphosphate (R01123, EC 5.3.3.2). Catalysed by isopentenyl-diphosphate Delta-isomerase: CI789_11680.

Reaction sequence 2 (genes listed for only part of it):
Step 1: Dimethylallyl diphosphate + Isopentenyl diphosphate => Geranyl diphosphate. Dimethylallyl diphosphate + Isopentenyl diphosphate <=> Diphosphate + Geranyl diphosphate (R01658, EC 2.5.1.1). Catalysed by farnesyl diphosphate synthase: CI789_13610.
Step 2: Geranyl diphosphate + Isopentenyl diphosphate => trans,trans-Farnesyl diphosphate. Geranyl diphosphate + Isopentenyl diphosphate <=> Diphosphate + trans,trans-Farnesyl diphosphate (R02003, EC 2.5.1.10). Catalysed by farnesyl diphosphate synthase: CI789_13610.
Step 3: trans,trans-Farnesyl diphosphate + Isopentenyl diphosphate => Geranylgeranyl diphosphate. Reaction R02061. No gene is listed for this step.

Further reactions:
Acetyl-CoA <=> Acetoacetyl-CoA. 2 Acetyl-CoA <=> CoA + Acetoacetyl-CoA (R00238, EC 2.3.1.9). Catalysed by acetyl-CoA C-acetyltransferase: CI789_18380, CI789_14670.
trans-Anhydromevalonate 5-phosphate => Isopentenyl phosphate. trans-Anhydromevalonate 5-phosphate <=> Isopentenyl phosphate + CO2 (R12895, EC 4.1.1.126). Catalysed by flavin prenyltransferase: CI789_03210.
1-Hydroxy-2-methyl-2-butenyl 4-diphosphate => Dimethylallyl diphosphate. Dimethylallyl diphosphate + 2 Oxidized ferredoxin + H2O <=> 1-Hydroxy-2-methyl-2-butenyl 4-diphosphate + 2 Reduced ferredoxin + 2 H+ (R08210, EC 1.17.7.4). Catalysed by 4-hydroxy-3-methylbut-2-en-1-yl diphosphate reductase: CI789_15095.
trans,trans-Farnesyl diphosphate => di-trans,poly-cis-Undecaprenyl diphosphate. trans,trans-Farnesyl diphosphate + 8 Isopentenyl diphosphate <=> di-trans,poly-cis-Undecaprenyl diphosphate + 8 Diphosphate (R06447, EC 2.5.1.31). Catalysed by undecaprenyl diphosphate synthase: CI789_14435.
trans,trans-Farnesyl diphosphate => all-trans-Octaprenyl diphosphate. trans,trans-Farnesyl diphosphate + 5 Isopentenyl diphosphate <=> all-trans-Octaprenyl diphosphate + 5 Diphosphate (R09248, EC 2.5.1.90). Catalysed by octaprenyl-diphosphate synthase: CI789_21055.

This pathway is Terpenoid backbone biosynthesis - Erwinia persicina.
KEGG pathway epe00900
Class: Metabolism > Metabolism of terpenoids and polyketides

Modules complete in this genome:
C10-C20 isoprenoid biosynthesis, bacteria (M00364)
C5 isoprenoid biosynthesis, non-mevalonate pathway (M00096)
